EMBL GEMs Burkholderia ubonensis MSMB22: Glycine, serine, alanine, and threonine metabolism
Organism: Burkholderia ubonensis MSMB22
4 reactions and 5 genes.
The model file names no subsystems; reactions are grouped by the subsystem or pathway that their identifiers have in BiGG, VMH, KEGG or MetaCyc, so a group may be only a fragment of its pathway.

reaction | equation | compartment | EC | gene rule | PMID
GLYATi: Glycine C acetyltransferase  irreversible | L-2-Amino-3-oxobutanoate + Coenzyme A -> Acetyl-CoA + Glycine | cytosol | 2.3.1.37 | WP_045564185.1 | -
HSDx | L-Homoserine + Nicotinamide adenine dinucleotide <-> L-Aspartate 4-semialdehyde + H+ + Nicotinamide adenine dinucleotide - reduced | cytosol | 1.1.1.3 | WP_010092211.1 | -
THRA2i: L-allo-Threonine Aldolase | L-Allo-threonine -> Acetaldehyde + Glycine | cytosol | 4.1.2.5 | WP_042584857.1 or WP_045566601.1 | -
THRAi: Threonine aldolase | L-Threonine -> Acetaldehyde + Glycine | cytosol | 4.1.2.5 | WP_010089913.1 or WP_042584857.1 or WP_045566601.1 | -